D-ribose degradation in Bifiguratus adelaidae

Class: Carbohydrate metabolism. Proteins placed by automatic annotation (unreviewed entries).

Sub-pathway: D-ribose 5-phosphate from beta-D-ribopyranose
Step 2 of 2: ribokinase (EC 2.7.1.15). Genes: BZG36_05273 (A0A261XU41)
  D-ribose + ATP = D-ribose 5-phosphate + ADP + H(+) [RHEA:13697]
